D-Amino acid metabolism - Diprion similis
KEGG pathway dsm00470
Organism: Diprion similis (Eukaryotes > Animals > Insects > Hymenoptera)
Derived from the reference map by orthology, which does not show that the pathway is active here.
Class: Metabolism > Metabolism of other amino acids

Reactions:
* cis-4-Hydroxy-D-proline => 1-Pyrroline-4-hydroxy-2-carboxylate. cis-4-Hydroxy-D-proline + Oxygen <=> 1-Pyrroline-4-hydroxy-2-carboxylate + Hydrogen peroxide (R04221, EC 1.4.3.3). Catalysed by D-amino-acid oxidase: Daao2 (124413351).
* D-Ornithine => 5-Amino-2-oxopentanoic acid. D-Ornithine + H2O + Oxygen <=> 5-Amino-2-oxopentanoic acid + Ammonia + Hydrogen peroxide (R02457, EC 1.4.3.3). Catalysed by D-amino-acid oxidase: Daao2.
* D-Arginine => 5-Guanidino-2-oxopentanoate. D-Arginine + H2O + Oxygen <=> 5-Guanidino-2-oxopentanoate + Ammonia + Hydrogen peroxide (R02923, EC 1.4.3.3). Catalysed by D-amino-acid oxidase: Daao2.
* D-Aspartate => Oxaloacetate. D-Aspartate + H2O + Oxygen <=> Oxaloacetate + Ammonia + Hydrogen peroxide (R00359, EC 1.4.3.1). Catalysed by D-aspartate oxidase: Daao1 (124409223).
* D-Glutamine => D-Glutamate. D-Glutamine + H2O <=> D-Glutamate + Ammonia (R01579, EC 3.5.1.2). Catalysed by glutaminase: GLS (124405119).
* D-Proline => 1-Pyrroline-2-carboxylate. D-Proline + Oxygen <=> 1-Pyrroline-2-carboxylate + Hydrogen peroxide (R02894, EC 1.4.3.3). Catalysed by D-amino-acid oxidase: Daao2.
